2741495.3 (emmamglass/ProbioticsAndWomensHealth): Fatty acid biosynthesis
Organism: Sphingomonas hominis
42 reactions and 42 genes.
The model file names no subsystems; reactions are grouped by the subsystem or pathway that their identifiers have in BiGG, VMH, KEGG or MetaCyc, so a group may be only a fragment of its pathway.
The model names genes by KEGG entries, such as span:AWL63_07890. These are probably homologs, not this organism's own genes.

reaction | equation | compartment | EC | gene rule | PMID
ACCOACr | H2CO3 + ATP + Acetyl-CoA -> Malonyl-CoA + ADP + Phosphate + H+ | cytosol | 6.4.1.2 | span:AWL63_07890 or splk:AV944_10925 or sphf:DM480_12625 or sphf:DM480_03455 | -
FabD | H+ + Malonyl-CoA + ACP <-> CoA + Malonyl-acyl-carrierprotein- | cytosol | 2.3.1.39, 2.3.1.85, 2.3.1.86 | spau:DRN02_001815 | -
3-oxo-hexanoyl-[acyl-carrier protein] synthase | Malonyl-acyl-carrierprotein- + Butyryl-ACP <-> CO2 + 3-Oxohexanoyl-[acp] + ACP | cytosol | 2.3.1.179, 2.3.1.180, 2.3.1.41 | sphm:G432_01795 | -
3-Hydroxyhexanoyl-[Acyl-Carrier Protein] Reductase | D-3-Hydroxyhexanoyl-[acp] + NADP <-> 3-Oxohexanoyl-[acp] + NADPH | cytosol | 1.1.1.100, 2.3.1.85, 2.3.1.86 | sjp:SJA_C2-03730 or ain:Acin_1622 or mthi:C7M52_02640 or meku:HUW50_20950 or buo:BRPE64_CCDS02640 or stax:MC45_11035 or lpil:LIP_1222 or hyh:D3Y59_07045 or spau:DRN02_002105 or rmr:Rmar_1167 or alb:AEB_P3098 or mari:ACP86_20015 or pacr:FXN63_25960 or nov:TQ38_025815 or tti:THITH_04725 or sauo:BV401_00610 or meti:DK427_13180 or ssan:NX02_10545 or smy:BJP26_09430 or hse:Hsero_3315 | -
Fatty-Acyl-Acp Hydrolase (N-C8:0) | H2O + Octanoyl-ACP <-> octanoate + H+ + ACP | cytosol | 3.1.2.-, 3.1.2.14 | aui:APT62_05810 or salq:SYNTR_1492 | -
Fatty-Acyl-Acp Hydrolase (N-C10:0) | H2O + Decanoyl-ACP <-> Decanoate + H+ + ACP | cytosol | 3.1.2.-, 3.1.2.14 | aui:APT62_05810 or salq:SYNTR_1492 | -
3.1.2.21-RXN | H2O + Dodecanoyl-ACP <-> ddca + H+ + ACP | cytosol | 3.1.2.14, 3.1.2.21 | aui:APT62_05810 or salq:SYNTR_1492 | -
3-oxoacyl-[acyl-carrier-protein] synthase | Myristoyl-ACP + Malonyl-acyl-carrierprotein- <-> CO2 + 3-oxohexadecanoyl-acp + ACP | cytosol | 2.3.1.179, 2.3.1.180, 2.3.1.41 | sphm:G432_01795 | -
(3R)-3-Hydroxypalmitoyl-[acyl-carrier-protein]:NADP+ oxidoreductase | R-3-hydroxypalmitoyl-acyl-carrierprotein- + NADP + 2 H+ <-> 3-oxohexadecanoyl-acp + NADPH | cytosol | 1.1.1.100, 2.3.1.85, 2.3.1.86 | sjp:SJA_C2-03730 or ain:Acin_1622 or mthi:C7M52_02640 or meku:HUW50_20950 or buo:BRPE64_CCDS02640 or stax:MC45_11035 or lpil:LIP_1222 or hyh:D3Y59_07045 or spau:DRN02_002105 or rmr:Rmar_1167 or alb:AEB_P3098 or mari:ACP86_20015 or pacr:FXN63_25960 or nov:TQ38_025815 or tti:THITH_04725 or sauo:BV401_00610 or meti:DK427_13180 or ssan:NX02_10545 or smy:BJP26_09430 or hse:Hsero_3315 | -
3-oxo-decanoyl-[acyl-carrier protein] synthase | Octanoyl-ACP + Malonyl-acyl-carrierprotein- <-> CO2 + 3-oxodecanoyl-acp + ACP | cytosol | 2.3.1.179, 2.3.1.180, 2.3.1.41 | sphm:G432_01795 | -
(3R)-3-Hydroxydecanoyl-[acyl-carrier-protein]:NADP+ oxidoreductase | (R)-3-Hydroxydecanoyl-[acyl-carrier protein] + NADP <-> 3-oxodecanoyl-acp + NADPH + H+ | cytosol | 1.1.1.100, 2.3.1.85, 2.3.1.86 | sjp:SJA_C2-03730 or ain:Acin_1622 or mthi:C7M52_02640 or meku:HUW50_20950 or buo:BRPE64_CCDS02640 or stax:MC45_11035 or lpil:LIP_1222 or hyh:D3Y59_07045 or spau:DRN02_002105 or rmr:Rmar_1167 or alb:AEB_P3098 or mari:ACP86_20015 or pacr:FXN63_25960 or nov:TQ38_025815 or tti:THITH_04725 or sauo:BV401_00610 or meti:DK427_13180 or ssan:NX02_10545 or smy:BJP26_09430 or hse:Hsero_3315 | -
Beta-Ketoacyl-Acp Synthetase | Dodecanoyl-ACP + Malonyl-acyl-carrierprotein- <-> CO2 + 3-oxotetradecanoyl-acp + ACP | cytosol | 2.3.1.179, 2.3.1.180, 2.3.1.41 | sphm:G432_01795 | -
3-Oxo-Meristoyl-[Acyl-Carrier Protein] Reductase | HMA + NADP <-> 3-oxotetradecanoyl-acp + NADPH | cytosol | 1.1.1.100, 2.3.1.85, 2.3.1.86 | sjp:SJA_C2-03730 or ain:Acin_1622 or mthi:C7M52_02640 or meku:HUW50_20950 or buo:BRPE64_CCDS02640 or stax:MC45_11035 or lpil:LIP_1222 or hyh:D3Y59_07045 or spau:DRN02_002105 or rmr:Rmar_1167 or alb:AEB_P3098 or mari:ACP86_20015 or pacr:FXN63_25960 or nov:TQ38_025815 or tti:THITH_04725 or sauo:BV401_00610 or meti:DK427_13180 or ssan:NX02_10545 or smy:BJP26_09430 or hse:Hsero_3315 | -
3-oxo-octanoyl-[acyl-carrier protein] synthase | H+ + Hexanoyl-ACP + Malonyl-acyl-carrierprotein- <-> CO2 + 3-oxooctanoyl-acp + ACP | cytosol | 2.3.1.179, 2.3.1.180, 2.3.1.41 | sphm:G432_01795 | -
(3R)-3-Hydroxyoctanoyl-[acyl-carrier-protein]:NADP+ oxidoreductase | (R)-3-Hydroxyoctanoyl-[acyl-carrier protein] + NADP <-> 3-oxooctanoyl-acp + NADPH + H+ | cytosol | 1.1.1.100, 2.3.1.85, 2.3.1.86 | sjp:SJA_C2-03730 or ain:Acin_1622 or mthi:C7M52_02640 or meku:HUW50_20950 or buo:BRPE64_CCDS02640 or stax:MC45_11035 or lpil:LIP_1222 or hyh:D3Y59_07045 or spau:DRN02_002105 or rmr:Rmar_1167 or alb:AEB_P3098 or mari:ACP86_20015 or pacr:FXN63_25960 or nov:TQ38_025815 or tti:THITH_04725 or sauo:BV401_00610 or meti:DK427_13180 or ssan:NX02_10545 or smy:BJP26_09430 or hse:Hsero_3315 | -
Acetoacetyl-[Acyl-Carrier Protein] Synthase | Acetyl-ACP + Malonyl-acyl-carrierprotein- <-> CO2 + Acetoacetyl-ACP + ACP | cytosol | 2.3.1.179, 2.3.1.180, 2.3.1.41 | sphm:G432_01795 | -
(3R)-3-Hydroxybutanoyl-[acyl-carrier protein]:NADP+ oxidoreductase | (R)-3-Hydroxybutanoyl-[acyl-carrier protein] + NADP <-> Acetoacetyl-ACP + NADPH | cytosol | 1.1.1.100, 2.3.1.85, 2.3.1.86 | sjp:SJA_C2-03730 or ain:Acin_1622 or mthi:C7M52_02640 or meku:HUW50_20950 or buo:BRPE64_CCDS02640 or stax:MC45_11035 or lpil:LIP_1222 or hyh:D3Y59_07045 or spau:DRN02_002105 or rmr:Rmar_1167 or alb:AEB_P3098 or mari:ACP86_20015 or pacr:FXN63_25960 or nov:TQ38_025815 or tti:THITH_04725 or sauo:BV401_00610 or meti:DK427_13180 or ssan:NX02_10545 or smy:BJP26_09430 or hse:Hsero_3315 | -
3-oxo-dodecanoyl-[acyl-carrier protein] synthase | Decanoyl-ACP + Malonyl-acyl-carrierprotein- <-> CO2 + 3-oxododecanoyl-acp + ACP | cytosol | 2.3.1.179, 2.3.1.180, 2.3.1.41 | sphm:G432_01795 | -
3-Oxo-Dodecanoyl-[Acyl-Carrier Protein] Reductase | D-3-Hydroxydodecanoyl-[acp] + NADP <-> 3-oxododecanoyl-acp + NADPH | cytosol | 1.1.1.100, 2.3.1.85, 2.3.1.86 | sjp:SJA_C2-03730 or ain:Acin_1622 or mthi:C7M52_02640 or meku:HUW50_20950 or buo:BRPE64_CCDS02640 or stax:MC45_11035 or lpil:LIP_1222 or hyh:D3Y59_07045 or spau:DRN02_002105 or rmr:Rmar_1167 or alb:AEB_P3098 or mari:ACP86_20015 or pacr:FXN63_25960 or nov:TQ38_025815 or tti:THITH_04725 or sauo:BV401_00610 or meti:DK427_13180 or ssan:NX02_10545 or smy:BJP26_09430 or hse:Hsero_3315 | -
3-Oxoacyl-[Acyl-Carrier-Protein] Synthase Homolog | H+ + hexadecanoyl-acp + Malonyl-acyl-carrierprotein- <-> 3-Oxostearoyl-[acp] + CO2 + ACP | cytosol | 2.3.1.-, 2.3.1.179, 2.3.1.41 | sphm:G432_01795 | -
Acyl-Coenzyme A Ligase | Palmitate + ATP + CoA -> PPi + AMP + H+ + Palmitoyl-CoA | cytosol | 6.2.1.3 | stax:MC45_15075 or dak:DaAHT2_1752 or splk:AV944_13380 or bgm:CAL15_20670 or tcu:Tcur_2088 or ado:A6F68_02499 or chq:AQ619_14705 or ele:Elen_2879 or snj:A7E77_13105 or spzr:G5C33_15945 | -
C-acyltransferase(decarboxylating, oxoacyl- and enoyl-reducing) | Myristoyl-ACP + NAD <-> (2E)-Tetradecenoyl-[acp] + NADH + 2 H+ | cytosol | 1.3.1.9, 2.3.1.86 | sphj:BSL82_00275 or snj:A7E77_08030 | -
C-acyltransferase(decarboxylating, oxoacyl- and enoyl-reducing and | NADP + Myristoyl-ACP <-> NADPH + 2 H+ + (2E)-Tetradecenoyl-[acp] | cytosol | 1.3.1.10, 2.3.1.85 | sphj:BSL82_00275 | -
Fatty-Acid Synthase | HMA <-> H2O + (2E)-Tetradecenoyl-[acp] | cytosol | 2.3.1.85, 2.3.1.86, 4.2.1.59 | deo:CAY53_11710 or spzr:G5C33_11200 | -
Fatty-Acid Synthase | (R)-3-Hydroxyoctanoyl-[acyl-carrier protein] <-> H2O + (2E)-Octenoyl-[acp] | cytosol | 2.3.1.85, 2.3.1.86, 4.2.1.58 | deo:CAY53_11710 or spzr:G5C33_11200 | -
Enoyl-[Acyl-Carrier-Protein] Reductase (Nadph) (N-C8:0) | (2E)-Octenoyl-[acp] + NADPH + H+ <-> Octanoyl-ACP + NADP | cytosol | 1.3.1.10, 1.3.1.39, 2.3.1.85 | sphj:BSL82_00275 | -
Trans Oct-2-Enoyl-[Acp] Reductase | NAD + Octanoyl-ACP <-> NADH + H+ + (2E)-Octenoyl-[acp] | cytosol | 1.3.1.9, 2.3.1.86 | sphj:BSL82_00275 or snj:A7E77_08030 | -
Fatty-Acid Synthase | D-3-Hydroxyhexanoyl-[acp] <-> H2O + (2E)-Hexenoyl-[acp] | cytosol | 2.3.1.85, 2.3.1.86, 4.2.1.58 | deo:CAY53_11710 or spzr:G5C33_11200 | -
Enoyl-[Acyl-Carrier-Protein] Reductase (Nadph) (N-C6:0) | (2E)-Hexenoyl-[acp] + NADPH + H+ <-> Hexanoyl-ACP + NADP | cytosol | 1.3.1.10, 1.3.1.39, 2.3.1.85 | sphj:BSL82_00275 | -
Trans Hex-2-Enoyl-[Acp]-Reductase | NAD + Hexanoyl-ACP <-> NADH + H+ + (2E)-Hexenoyl-[acp] | cytosol | 1.3.1.9, 2.3.1.86 | sphj:BSL82_00275 or snj:A7E77_08030 | -
Fatty-Acid Synthase | (R)-3-Hydroxydecanoyl-[acyl-carrier protein] <-> H2O + H+ + (2E)-Decenoyl-[acp] | cytosol | 2.3.1.85, 2.3.1.86, 4.2.1.58 | deo:CAY53_11710 or spzr:G5C33_11200 | -
2enoyl-acp reductase (c10:0) | Decanoyl-ACP + NAD <-> (2E)-Decenoyl-[acp] + NADH + 2 H+ | cytosol | 1.3.1.9, 2.3.1.86 | sphj:BSL82_00275 or snj:A7E77_08030 | -
Enoyl-[Acyl-Carrier-Protein] Reductase (Nadph) (N-C10:0) | NADPH + 2 H+ + (2E)-Decenoyl-[acp] <-> NADP + Decanoyl-ACP | cytosol | 1.3.1.10, 2.3.1.85 | sphj:BSL82_00275 | -
Crotonoyl-[Acyl-Carrier-Protein] Hydratase | (R)-3-Hydroxybutanoyl-[acyl-carrier protein] <-> H2O + But-2-enoyl-[acyl-carrier protein] | cytosol | 4.2.1.58 | deo:CAY53_11710 or spzr:G5C33_11200 | -
2enoyl-acp reductase (c4:0) | Butyryl-ACP + NAD <-> But-2-enoyl-[acyl-carrier protein] + NADH + 2 H+ | cytosol | 1.3.1.9, 2.3.1.86 | sphj:BSL82_00275 or snj:A7E77_08030 | -
Enoyl-[Acyl-Carrier-Protein] Reductase (Nadph) (N-C4:0) | NADPH + 2 H+ + But-2-enoyl-[acyl-carrier protein] <-> NADP + Butyryl-ACP | cytosol | 1.3.1.10 | sphj:BSL82_00275 | -
Fatty-Acid Synthase | D-3-Hydroxydodecanoyl-[acp] <-> H2O + (2E)-Dodecenoyl-[acp] | cytosol | 2.3.1.85, 2.3.1.86, 4.2.1.58 | deo:CAY53_11710 or spzr:G5C33_11200 | -
Trans Dodec-2-Enoyl-[Acp] Reductase | Dodecanoyl-ACP + NAD <-> (2E)-Dodecenoyl-[acp] + NADH + 2 H+ | cytosol | 1.3.1.9, 2.3.1.86 | sphj:BSL82_00275 or snj:A7E77_08030 | -
Enoyl-[Acyl-Carrier-Protein] Reductase (Nadph) (N-C12:0) | NADPH + 2 H+ + (2E)-Dodecenoyl-[acp] <-> NADP + Dodecanoyl-ACP | cytosol | 1.3.1.10, 1.3.1.39, 2.3.1.85 | sphj:BSL82_00275 | -
Fatty-Acid Synthase | 2 H+ + R-3-hydroxypalmitoyl-acyl-carrierprotein- <-> H2O + (2E)-Hexadecenoyl-[acp] | cytosol | 2.3.1.85, 2.3.1.86, 4.2.1.61 | deo:CAY53_11710 or spzr:G5C33_11200 | -
Hexadecanoyl-[Acyl-Carrier Protein:Malonyl-Coa | (2E)-Hexadecenoyl-[acp] + NADPH + H+ <-> hexadecanoyl-acp + NADP | cytosol | 1.3.1.10, 2.3.1.85 | sphj:BSL82_00275 | -
2enoyl-acp reductase (c16:0) | NAD + hexadecanoyl-acp <-> NADH + H+ + (2E)-Hexadecenoyl-[acp] | cytosol | 1.3.1.9, 2.3.1.86 | sphj:BSL82_00275 or snj:A7E77_08030 | -

Genes: span:AWL63_07890, splk:AV944_10925, sphf:DM480_12625, sphf:DM480_03455, sjp:SJA_C2-03730, ain:Acin_1622, mthi:C7M52_02640, meku:HUW50_20950, buo:BRPE64_CCDS02640, stax:MC45_11035, lpil:LIP_1222, hyh:D3Y59_07045, spau:DRN02_002105, rmr:Rmar_1167, alb:AEB_P3098, mari:ACP86_20015, pacr:FXN63_25960, nov:TQ38_025815, tti:THITH_04725, sauo:BV401_00610, meti:DK427_13180, ssan:NX02_10545, smy:BJP26_09430, hse:Hsero_3315, stax:MC45_15075, dak:DaAHT2_1752, splk:AV944_13380, bgm:CAL15_20670, tcu:Tcur_2088, ado:A6F68_02499, chq:AQ619_14705, ele:Elen_2879, snj:A7E77_13105, spzr:G5C33_15945, sphj:BSL82_00275, snj:A7E77_08030, deo:CAY53_11710, spzr:G5C33_11200, aui:APT62_05810, salq:SYNTR_1492, sphm:G432_01795, spau:DRN02_001815